Triacylglycerol biosynthesis in Halioglobus maricola

Class: Glycerolipid metabolism. Proteins placed by automatic annotation (unreviewed entries).

Member: diacylglycerol O-acyltransferase (EC 2.3.1.20). Genes: EY643_05575 (A0A5P9NH87), EY643_06680 (A0A5P9NHU2), EY643_07275 (A0A5P9NI28), EY643_07000 (A0A5P9NIN9), EY643_13810 (A0A5P9NL99), EY643_13685 (A0A5P9NLJ5), EY643_13425 (A0A5P9NM48), EY643_14755 (A0A5P9NMF7), EY643_16855 (A0A5P9NN53)
  an acyl-CoA + a 1,2-diacyl-sn-glycerol = a triacyl-sn-glycerol + CoA [RHEA:10868]
